Xylene degradation - Levilactobacillus brevis ATCC 367
KEGG pathway lbr00622
Organism: Levilactobacillus brevis ATCC 367 (Prokaryotes > Bacteria > Bacilli > Levilactobacillus)
Projected from a reference pathway through KEGG orthologs, so not all of it need apply to this organism.
Class: Metabolism > Xenobiotics biodegradation and metabolism

Reactions
* 4-Methylbenzyl alcohol => p-Tolualdehyde. 4-Methylbenzyl alcohol + NAD+ <=> p-Tolualdehyde + NADH + H+ (R05282, EC 1.1.1.90). Catalysed by aryl-alcohol dehydrogenase: LVIS_0911.
* 2-Methylbenzyl alcohol => 2-Methylbenzaldehyde. 2-Methylbenzyl alcohol + NAD+ <=> 2-Methylbenzaldehyde + NADH + H+ (R05348, EC 1.1.1.90). Catalysed by aryl-alcohol dehydrogenase: LVIS_0911.
* 3-Methylbenzyl alcohol => 3-Methylbenzaldehyde. 3-Methylbenzyl alcohol + NAD+ <=> 3-Methylbenzaldehyde + NADH + H+ (R05347, EC 1.1.1.90). Catalysed by aryl-alcohol dehydrogenase: LVIS_0911.
* 2-Hydroxy-5-methyl-cis,cis-muconate <=> 2-Oxo-5-methyl-cis-muconate (R05389, EC 5.3.2.6). Catalysed by 4-oxalocrotonate tautomerase: LVIS_0898.
